Sphingolipid metabolism

Organism: Citrus sinensis
Source: Plant Reactome R-CSI-1119325; GO: sphingolipid metabolic process (GO:0006665)

Inferred computationally, by protein orthology, from the curated rice pathway; names of forms and residue numbers follow that pathway's proteins.

Parent pathway: Fatty acid and lipid metabolism

Steps, following the curated links (steps without a link are placed after those that make their inputs):

(1) Formation of dihydroceramide
SPA [endoplasmic reticulum membrane] + LCFA-CoA [cytosol] => DHCE [endoplasmic reticulum membrane] + CoA-SH [cytosol]
Catalysed by: Homologues of SAT [endoplasmic reticulum membrane], sphingosine N-acyltransferase activity (EC 2.3.1.24)
Where:
  SPA = sphinganine
  LCFA-CoA = long-chain fatty acyl-CoA
  DHCE = dihydroceramide
  CoA-SH = coenzyme A(4-)
  Homologues of SAT = any of orange1.1g044744m, orange1.1g027101m, orange1.1g021716m, orange1.1g022681m, orange1.1g026084m, orange1.1g029440m, orange1.1g026454m, orange1.1g021748m, orange1.1g047636m
Leads to: step 3, step 2

(2) Formation of phytoceramide
O2 [cytosol] + DHCE [endoplasmic reticulum membrane] + NADPH [cytosol] => phytoceramide [endoplasmic reticulum membrane] + H2O + NADP+ [cytosol]
Catalysed by: FAH [endoplasmic reticulum membrane], fatty acid 2-hydroxylase activity
Where:
  FAH = any of orange1.1g024445m, orange1.1g041340m

(3) Formation of CERA
DHCE [endoplasmic reticulum membrane] + O2 [cytosol] + NADPH [cytosol] => CERA [endoplasmic reticulum membrane] + H2O + NADP+ [cytosol]
Catalysed by: Homologues of DES [endoplasmic reticulum membrane], sphingolipid delta-4 desaturase activity (EC 1.14.19.17)
Where:
  CERA = N-acylsphingoid
  Homologues of DES = any of orange1.1g020224m, orange1.1g021532m

(4) Formation of phosphoethanolamine
SPAP => HXAL + PETA
Takes place in: cytosol
Catalysed by: Homologues of SGPL1 [endoplasmic reticulum membrane], sphinganine-1-phosphate aldolase activity (EC 4.1.2.27)
Where:
  SPAP = sphinganine 1-phosphate(1-)
  HXAL = hexadecanal
  PETA = O-phosphoethanolamine
  Homologues of SGPL1 = any of orange1.1g009181m, orange1.1g013675m

(5) Formation of 3-ketosphinganine
L-Ser [cytosol] + PALM-CoA [cytosol] => 3-ketosphinganine [endoplasmic reticulum membrane] + CO2 [cytosol] + CoA-SH [cytosol]
Catalysed by: Homologues of SPT [endoplasmic reticulum membrane], serine C-palmitoyltransferase activity (EC 2.3.1.50)
Where:
  L-Ser = L-serine zwitterion
  PALM-CoA = palmitoyl-CoA(4-)
  3-ketosphinganine = 3-dehydrosphinganine
  Homologues of SPT = any of orange1.1g040324m, orange1.1g046230m

Participating genes (17): orange1.1g009181m, orange1.1g013675m, orange1.1g020224m, orange1.1g021532m, orange1.1g021716m, orange1.1g021748m, orange1.1g022681m, orange1.1g024445m, orange1.1g026084m, orange1.1g026454m, orange1.1g027101m, orange1.1g029440m, orange1.1g040324m, orange1.1g041340m, orange1.1g044744m, orange1.1g046230m, orange1.1g047636m